One subsystem of AGORA2 Klebsiella oxytoca ERR2221399, a genome-scale metabolic model of Klebsiella oxytoca ERR2221399, version 2.01: 3 reactions and 7 genes.
Reactions are grouped by the subsystem they have in other AGORA2 strains.

- 2 H+ + 2 superoxide => Hydrogen peroxide + O2 in the cytoplasm. Superoxide Dismutase (EC 1.15.1.1), encoded by ERR2221399.contigs.RAST.CDS.2716 or ERR2221399.contigs.RAST.CDS.4917 or ERR2221399.contigs.RAST.CDS.4907.
- Hydrogen peroxide + Reduced thioredoxin => 2 H2O + Oxidized thioredoxin in the cytoplasm. hydrogen peroxide reductase (thioredoxin) (EC 1.11.1.7), encoded by ERR2221399.contigs.RAST.CDS.616.
- 2 Hydrogen peroxide => 2 H2O + O2 in the cytoplasm. Hydrogen-Peroxide:Hydrogen-Peroxide Oxidoreductase Ec:1.11.1.6, encoded by ERR2221399.contigs.RAST.CDS.3151 or ERR2221399.contigs.RAST.CDS.2541 or ERR2221399.contigs.RAST.CDS.2151.

Genes: ERR2221399.contigs.RAST.CDS.2716, ERR2221399.contigs.RAST.CDS.4917, ERR2221399.contigs.RAST.CDS.4907, ERR2221399.contigs.RAST.CDS.616, ERR2221399.contigs.RAST.CDS.3151, ERR2221399.contigs.RAST.CDS.2541, ERR2221399.contigs.RAST.CDS.2151

Subsystem: ROS detoxification